A KEGG organism pathway
Organism: Streptococcus parasanguinis ATCC 15912 (Prokaryotes > Bacteria > Bacilli > Streptococcus)
Derived from the reference map by orthology, which does not show that the pathway is active here.

Reactions:
  D-Glucose 1-phosphate => dTDP-glucose. dTTP + D-Glucose 1-phosphate <=> Diphosphate + dTDP-glucose (R02328, EC 2.7.7.24). Catalysed by glucose-1-phosphate thymidylyltransferase: rfbA (HMPREF0833_10777).
  dTDP-glucose => dTDP-4-oxo-6-deoxy-D-glucose. dTDP-glucose <=> dTDP-4-oxo-6-deoxy-D-glucose + H2O (R06513, EC 4.2.1.46). Catalysed by dTDP-glucose 4,6-dehydratase: rfbB (HMPREF0833_10775).

This pathway is Acarbose and validamycin biosynthesis - Streptococcus parasanguinis ATCC 15912.
KEGG pathway scp00525
Class: Metabolism > Biosynthesis of other secondary metabolites
